Pathway: Pentose phosphate pathway - Cellulosilyticum sp. WCF-2
KEGG pathway cew00030
Organism: Cellulosilyticum sp. WCF-2 (Prokaryotes > Bacteria > Clostridia > Cellulosilyticum)
Derived from the reference map by orthology, which does not show that the pathway is active here.
Class: Metabolism > Carbohydrate metabolism

[Pentose phosphate pathway, non-oxidative phase, fructose-6P => ribose-5P (module M00007, complete in this genome)]
1) D-Fructose 6-phosphate + D-Glyceraldehyde 3-phosphate <=> D-Erythrose 4-phosphate + D-Xylulose 5-phosphate (R01067, EC 2.2.1.1). Catalysed by transketolase: tkt (EKH84_06145), tkt (EKH84_20980).
2) D-Erythrose 4-phosphate + D-Fructose 6-phosphate <=> Sedoheptulose 7-phosphate + D-Glyceraldehyde 3-phosphate. Sedoheptulose 7-phosphate + D-Glyceraldehyde 3-phosphate <=> D-Erythrose 4-phosphate + D-Fructose 6-phosphate (R08575, EC 2.2.1.2). Catalysed by transaldolase: fsa (EKH84_06140).
3) Sedoheptulose 7-phosphate + D-Glyceraldehyde 3-phosphate <=> D-Ribose 5-phosphate + D-Xylulose 5-phosphate (R01641, EC 2.2.1.1). Catalysed by transketolase: tkt.
4) D-Xylulose 5-phosphate <=> D-Ribulose 5-phosphate. D-Ribulose 5-phosphate <=> D-Xylulose 5-phosphate (R01529, EC 5.1.3.1). Catalysed by ribulose-phosphate 3-epimerase: EKH84_11370.
5) D-Ribulose 5-phosphate <=> D-Ribose 5-phosphate. D-Ribose 5-phosphate <=> D-Ribulose 5-phosphate (R01056, EC 5.3.1.6). Catalysed by ribose 5-phosphate isomerase B: rpiB (EKH84_00195).

[Pentose phosphate pathway (Pentose phosphate cycle) (module M00004, partly present)]
1) beta-D-Glucose 6-phosphate => D-Glucono-1,5-lactone 6-phosphate. Reaction R02736 or R10907. No gene is listed for this step.
2) D-Glucono-1,5-lactone 6-phosphate => 6-Phospho-D-gluconate. Reaction R02035. No gene is listed for this step.
3) 6-Phospho-D-gluconate => D-Ribulose 5-phosphate. Reaction R01528 or R10221. No gene is listed for this step.
4) D-Ribulose 5-phosphate <=> D-Xylulose 5-phosphate. Reaction R01529 (EKH84_11370), as in step 4 of module M00007.
5) From the product of step 3: D-Ribulose 5-phosphate <=> D-Ribose 5-phosphate. Reaction R01056 (rpiB), as in step 5 of module M00007.
6) D-Ribose 5-phosphate + D-Xylulose 5-phosphate <=> Sedoheptulose 7-phosphate + D-Glyceraldehyde 3-phosphate. Reaction R01641 (tkt), as in step 3 of module M00007.
7) Sedoheptulose 7-phosphate + D-Glyceraldehyde 3-phosphate <=> D-Erythrose 4-phosphate + D-Fructose 6-phosphate. Reaction R08575 (fsa), as in step 2 of module M00007.
8) D-Erythrose 4-phosphate + D-Xylulose 5-phosphate <=> D-Fructose 6-phosphate + D-Glyceraldehyde 3-phosphate. Reaction R01067 (tkt), as in step 1 of module M00007.
9) D-Fructose 6-phosphate <=> alpha-D-Glucose 6-phosphate. alpha-D-Glucose 6-phosphate <=> D-Fructose 6-phosphate (R13199, EC 5.3.1.9). Catalysed by glucose-6-phosphate isomerase: EKH84_08005.
10) alpha-D-Glucose 6-phosphate <=> beta-D-Glucose 6-phosphate (R02739, EC 5.3.1.9). Catalysed by glucose-6-phosphate isomerase: EKH84_08005.

[Formaldehyde assimilation, ribulose monophosphate pathway (module M00345, partly present)]
1) D-Ribulose 5-phosphate + Formaldehyde <=> D-arabino-Hex-3-ulose 6-phosphate. Reaction R05338. No gene is listed for this step.
2) D-arabino-Hex-3-ulose 6-phosphate <=> D-Fructose 6-phosphate. Reaction R05339. No gene is listed for this step.
3) D-Fructose 6-phosphate => D-Fructose 1,6-bisphosphate. ATP + D-Fructose 6-phosphate <=> ADP + D-Fructose 1,6-bisphosphate (R00756, EC 2.7.1.11). Catalysed by 6-phosphofructokinase 1: pfkA (EKH84_15840); ATP-dependent phosphofructokinase / diphosphate-dependent phosphofructokinase: EKH84_15875.
4) D-Fructose 1,6-bisphosphate <=> D-Glyceraldehyde 3-phosphate. D-Fructose 1,6-bisphosphate <=> Glycerone phosphate + D-Glyceraldehyde 3-phosphate (R01068, EC 4.1.2.13). Catalysed by fructose-bisphosphate aldolase, class II: fba (EKH84_09870).

[Further reactions]
2-Dehydro-3-deoxy-6-phospho-D-gluconate <=> D-Glyceraldehyde 3-phosphate + Pyruvate (R05605, EC 4.1.2.14). Catalysed by 2-dehydro-3-deoxyphosphogluconate aldolase / (4S)-4-hydroxy-2-oxoglutarate aldolase: EKH84_00675.
D-Ribose 5-phosphate <=> 5-Phospho-alpha-D-ribose 1-diphosphate. ATP + D-Ribose 5-phosphate <=> AMP + 5-Phospho-alpha-D-ribose 1-diphosphate (R01049, EC 2.7.6.1). Catalysed by ribose-phosphate pyrophosphokinase: EKH84_10255, EKH84_08250.
2-Dehydro-3-deoxy-D-gluconate => 2-Dehydro-3-deoxy-6-phospho-D-gluconate. ATP + 2-Dehydro-3-deoxy-D-gluconate <=> ADP + 2-Dehydro-3-deoxy-6-phospho-D-gluconate (R01541, EC 2.7.1.45). Catalysed by 2-dehydro-3-deoxygluconokinase: EKH84_00665, EKH84_00670.
D-Glyceraldehyde 3-phosphate => 3-Phospho-D-glycerate. D-Glyceraldehyde 3-phosphate + NADP+ + H2O <=> 3-Phospho-D-glycerate + NADPH + H+ (R01058, EC 1.2.1.9). Catalysed by glyceraldehyde-3-phosphate dehydrogenase (NADP+): EKH84_01095.
D-Fructose 6-phosphate <=> D-Fructose 1,6-bisphosphate. Diphosphate + D-Fructose 6-phosphate <=> Orthophosphate + D-Fructose 1,6-bisphosphate (R00764, EC 2.7.1.90). Catalysed by ATP-dependent phosphofructokinase / diphosphate-dependent phosphofructokinase: EKH84_15875.
D-Fructose 1,6-bisphosphate => D-Fructose 6-phosphate. D-Fructose 1,6-bisphosphate + H2O <=> D-Fructose 6-phosphate + Orthophosphate (R00762, EC 3.1.3.11). Catalysed by fructose-1,6-bisphosphatase III: EKH84_17880.
alpha-D-Glucose 6-phosphate <=> beta-D-Fructose 6-phosphate (R02740, EC 5.3.1.9). Catalysed by glucose-6-phosphate isomerase: EKH84_08005.
D-Glycerate => 2-Phospho-D-glycerate. D-Glycerate + ATP <=> 2-Phospho-D-glycerate + ADP (R08572, EC 2.7.1.165). Catalysed by glycerate 2-kinase: EKH84_04620.
D-Ribose <=> D-Ribose 5-phosphate. ATP + D-Ribose <=> ADP + D-Ribose 5-phosphate (R01051, EC 2.7.1.15). Catalysed by ribokinase: rbsK (EKH84_09165).
alpha-D-Ribose 1-phosphate <=> D-Ribose 5-phosphate (R01057, EC 5.4.2.2, 5.4.2.7). Catalysed by phosphoglucomutase: EKH84_01845; phosphopentomutase: EKH84_14070.
2-Deoxy-D-ribose 1-phosphate <=> 2-Deoxy-D-ribose 5-phosphate (R02749, EC 5.4.2.7). Catalysed by phosphopentomutase: EKH84_14070.
2-Deoxy-D-ribose 5-phosphate <=> D-Glyceraldehyde 3-phosphate. 2-Deoxy-D-ribose 5-phosphate <=> D-Glyceraldehyde 3-phosphate + Acetaldehyde (R01066, EC 4.1.2.4). Catalysed by deoxyribose-phosphate aldolase: deoC (EKH84_08530).
Deoxyribose <=> 2-Deoxy-D-ribose 5-phosphate. 2-Deoxy-D-ribose 5-phosphate + ADP <=> Deoxyribose + ATP (R02750, EC 2.7.1.15). Catalysed by ribokinase: rbsK.

[Modules complete in this genome]
Glucuronate degradation, glucuronate => pyruvate + glyceraldehyde-3P (M00061)
PRPP biosynthesis, ribose-5P => PRPP (M00005)
Pentose phosphate pathway, non-oxidative phase, fructose-6P => ribose-5P (M00007)
Galacturonate degradation, bacteria, galacturonate => pyruvate + glyceraldehyde-3P (M00631)
